Organism: Rattus norvegicus
Category: Metabolite Pathway / Physiological

Description:
Gq protein alpha subunit is a family of heterotrimeric G protein alpha subunits. This family is also commonly called the Gq/11 (Gq/G11) family or Gq/11/14/15 family to include closely related family members. G alpha subunits may be referred to as Gq alpha, Gαq, or Gqα. Gq proteins couple to G protein-coupled receptors to activate beta-type phospholipase C (PLC-β) enzymes. PLC-β in turn hydrolyzes phosphatidylinositol 4,5-bisphosphate (PIP2) to diacyl glycerol (DAG) and inositol trisphosphate (IP3). IP3 acts as a second messenger to release stored calcium into the cytoplasm, while DAG acts as a second messenger that activates protein kinase C (PKC). Depending on the Gα subunit involved in the complex, the most well-known G-proteins are qualified as Gi, Gs, or Gq. They signal through different pathways. Gq proteins rely on enzymes of the phospholipase C family (PLC), while Gs and Gi proteins respectively stimulate and inhibit adenylate cyclase (AC) and thus act upon the amount of cytosolic cAMP. Contraction of smooth muscle is initiated by a Ca2+-mediated change in the thick filaments, whereas in striated muscle Ca2+ mediates contraction by changes in the thin filaments. In response to specific stimuli in smooth muscle, the intracellular concentration of Ca2+ increases, and this activator Ca2+ combines with the acidic protein calmodulin. This complex activates MLC kinase to phosphorylate the light chain of myosin (Fig. 1). Cytosolic Ca2+ is increased through Ca2+ release from intracellular stores (sarcoplasmic reticulum) as well as entry from the extracellular space through Ca2+ channels (receptor-operated Ca2+ channels). Agonists (norepinephrine, angiotensin II, endothelin, etc.) binding to serpentine receptors, coupled to a heterotrimeric G protein, stimulate phospholipase C activity. This enzyme is specific for the membrane lipid phosphatidylinositol 4,5-bisphosphate to catalyze the formation of two potent second messengers: inositol trisphosphate (IP3) and diacylglycerol (DG). The binding of IP3 to receptors on the sarcoplasmic reticulum results in the release of Ca2+ into the cytosol. DG, along with Ca2+, activates protein kinase C (PKC), which phosphorylates specific target proteins. There are several isozymes of PKC in smooth muscle, and each has a tissue-specific role (e.g., vascular, uterine, intestinal, etc.). In many cases, PKC has contraction-promoting effects such as phosphorylation of L-type Ca2+ channels or other proteins that regulate cross-bridge cycling. Muscarinic receptors that use Gq protein signalling to contract smooth muscles include the M3 receptors. The M3 muscarinic receptors are located at many places in the body. They are located in the smooth muscles of the blood vessels, as well as in the lungs. Because the M3 receptor is Gq-coupled and mediates an increase in intracellular calcium, it typically causes contraction of smooth muscle, such as that observed during bronchoconstriction and bladder voiding.

Proteins:
Myosin light chain kinase 2, skeletal/cardiac muscle (Mylk2, P20689); Myosin light chain 3 (Myl3, P16409); Inositol 1,4,5-trisphosphate receptor type 1 (Itpr1, Q62869); Voltage-dependent L-type calcium channel subunit beta-1 (Cacnb1, P54283); Calmodulin

Genes in the diagram:
Prkca, Plcb1

Compounds and other labels in the diagram:
Acetylcholine ; Calcium; diacylglycerol; Guanosine diphosphate; Guanosine triphosphate; Inositol 1,4,5-trisphosphate; Magnesium; Manganese; Phosphatidylinositol 4,5-bisphosphate; Protein

References:
PMID 29126136, PMID 12648290, PMID 22001099, PMID 21873996, PMID 2717409, PMID 2798124, PMID 15489334, PMID 2839493, PMID 2465691, PMID 22673903

Pathway: Gq Muscarinic Smooth Muscle Contraction (SMP0126947)